Lysine degradation in unclassified Evtepia (metagenomic species pangenome msp_1091)
Subsystem of Gut microbiome atlas model msp_1091, a genome-scale metabolic model of unclassified Evtepia (metagenomic species pangenome msp_1091). It holds 3 reactions.
The model file names no subsystems; reactions are grouped by the subsystem or pathway that their identifiers have in BiGG, VMH, KEGG or MetaCyc, so a group may be only a fragment of its pathway.

- H2O + NAD + 5-Oxopentanoate -> NADH + 2 H+ + Glutarate in the cytosol. glutarate-semialdehyde:NAD+ oxidoreductase (EC 1.2.1.20), no gene assigned.
- H2O + NAD + 4-Trimethylammoniobutanal -> NADH + 2 H+ + gamma-butyrobetaine in the cytosol. 4-Trimethylammoniobutanal:NAD+ 1-oxidoreductase (EC 1.2.1.3, 1.2.1.47), no gene assigned.
- Glycine + 4-Trimethylammoniobutanal <-> 3-Hydroxy-N6,N6,N6-trimethyl-L-lysine in the cytosol. 5,10-Methylenetetrahydrofolate:glycine hydroxymethyltransferase (EC 2.1.2.1, 4.1.2.-), no gene assigned.